MapMan bin: RNA processing > pre-mRNA splicing > spliceosome assembly and disassembly > assembly factor (GEMIN2)
Species: Erigeron canadensis
Database: MapMan bin assignment (PLAZA 5.0)
Identifier: 16.2.7.2
Parent bin: RNA processing > pre-mRNA splicing > spliceosome assembly and disassembly

Genes assigned to this bin (1):
- ECA233G3766
